A KEGG organism pathway
Organism: Camelus bactrianus (Bactrian camel) (Eukaryotes > Animals > Mammals > Artiodactyla)
Derived from the reference map by orthology, which does not show that the pathway is active here.

Interactions and regulation (reference wiring, genes placed by orthology):
Key: -> activation, -| inhibition, => induced expression, =| repressed expression, --- binding, -+- dissociation, ..> indirect effect, -/- lost interaction, ... state change.
The complex of ATRIP + ATR phosphorylates FANCM, FANCA, FANCG and FANCI
FANCM --- FAAP24; CENPS/CENPX
FAAP24 --- TELO2
TELO2 -> ATR
ATR phosphorylates BRCA1
the complex of USP1 + WDR48 -| FANCL
The complex of FANCM + FANCG + FANCL + FAAP100 + FANCA + UBE2T + CENPS/CENPX + FANCC + FAAP24 + HES1 + FANCE + FANCF ubiquitinates FANCI and FANCD2
FANCD2 -> BRCA2; FAN1
BRCA2 -> RAD51
FAN1 -> the complex of MLH1 + PMS2
the complex of BLM + RMI1 + TOP3B/TOP3A --- FANCM; RPA1 group (RPA1, RPA2, RPA3, RPA4)
BRIP1 --- the complex of PALB2 + BRCA2
BRIP1 -> the complex of MLH1 + PMS2
the complex of PALB2 + BRCA2 -> RAD51C

Genes:
REV3L (105077129): DNA polymerase zeta catalytic subunit [K02350; EC 2.7.7.7]
TOP3B (105069348): DNA topoisomerase 3-beta-1 [K03165; EC 5.6.2.1]
TOP3A (105083361): DNA topoisomerase 3-alpha [K03165; EC 5.6.2.1]
POLH (105083811): DNA polymerase eta isoform X1 [K03509; EC 2.7.7.7]
POLI (105073937): DNA polymerase iota [K03510; EC 2.7.7.7]
POLK (105064372): DNA polymerase kappa [K03511; EC 2.7.7.7]
REV1 (105072204): DNA repair protein REV1 [K03515; EC 2.7.7.-]
RAD51 (105076904): DNA repair protein RAD51 homolog 1 [K04482]
HES1 (105072364): transcription factor HES-1 [K06054]
ATR (105066817): serine/threonine-protein kinase ATR [K06640; EC 2.7.11.1]
RPA1 (105071507): replication protein A 70 kDa DNA-binding subunit [K07466]
MLH1 (105061720): LOW QUALITY PROTEIN: DNA mismatch repair protein Mlh1 [K08734]
BRCA2 (105066311): LOW QUALITY PROTEIN: breast cancer type 2 susceptibility protein [K08775]
MUS81 (105070696): crossover junction endonuclease MUS81 [K08991; EC 3.1.22.-]
SLX4 (105064902): structure-specific endonuclease subunit SLX4 (BTB/POZ domain-containing protein 12) [K10484]
BRCA1 (105080080): breast cancer type 1 susceptibility protein isoform X1 [K10605; EC 2.3.2.27]
FANCL (105066560): E3 ubiquitin-protein ligase FANCL [K10606; EC 2.3.2.27]
RPA2 (105063431): replication factor A2 [K10739]
RPA3 (105082590): replication factor A3 [K10740]
RPA4 (105065935): replication factor A4 [K10741]
ERCC4 (105074236): DNA excision repair protein ERCC-4 [K10848; EC 3.1.-.-]
ERCC1 (105062516): DNA excision repair protein ERCC-1 [K10849]
PMS2 (105077310): DNA mismatch repair protein PMS2 [K10858]
RAD51C (105065862): RAD51-like protein 2 [K10870]
EME2 (105064932): crossover junction endonuclease EME2 [K10883]
FANCA (105080890): fanconi anemia group A protein [K10888]
FANCC (105078808): fanconi anemia group C protein [K10890]
FANCD2 (105067451): fanconi anemia group D2 protein [K10891]
FANCE (105064186): fanconi anemia group E protein [K10892]
FANCF (105076563): fanconi anemia group F protein [K10893]
FANCG (105067315): fanconi anemia group G protein [K10894]
FANCI (105069055): fanconi anemia group I protein [K10895]
FANCM (105078451): fanconi anemia group M protein [K10896]
PALB2 (105073673): partner and localizer of BRCA2 [K10897]
FAAP24 (105064997): fanconi anemia-associated protein [K10898]
BLM (105069084): Bloom syndrome protein [K10901; EC 5.6.2.4]
ATRIP (105080292): ATR interacting protein [K10905]
RMI1 (105078786): RecQ-mediated genome instability protein 1 [K10990]
FAAP100 (105065777): fanconi anemia core complex 100 kDa subunit [K10993]
TELO2 (105064881): telomere length regulation protein TEL2 homolog isoform X1 [K11137]
CENPS (105070983): centromere protein S [K11511]
USP1 (105064771): ubiquitin carboxyl-terminal hydrolase 1 [K11832; EC 3.4.19.12]
UBE2T (105069989): ubiquitin-conjugating enzyme E2 T [K13960; EC 2.3.2.23]
SLX1A (105082843): structure-specific endonuclease subunit SLX1 [K15078; EC 3.6.1.-]
CENPX (105065542): centromere protein X [K15360]
WDR48 (105061736): WD repeat-containing protein 48 [K15361]
BRIP1 (105065839): LOW QUALITY PROTEIN: Fanconi anemia group J protein [K15362; EC 5.6.2.3]
FAN1 (105081057): fanconi-associated nuclease 1 [K15363; EC 3.1.21.-, 3.1.4.1]
POLN (105072228): DNA polymerase nu [K16618; EC 2.7.7.7]

The pathway described above: Fanconi anemia pathway - Camelus bactrianus (Bactrian camel)
KEGG pathway cbai03460
Class: Genetic Information Processing > Replication and repair
